CTP biosynthesis via salvage pathway in Flavobacterium suncheonense GH29-5 = DSM 17707

Class: Pyrimidine metabolism. Proteins placed by automatic annotation (unreviewed entries).

Sub-pathway: CTP from cytidine
Step 1 of 3: uridine/cytidine kinase (EC 2.7.1.48). Genes: Q764_04005 (A0A0A2MC42)
  uridine + ATP = UMP + ADP + H(+) [RHEA:16825]
  cytidine + ATP = CMP + ADP + H(+) [RHEA:24674]
